EMBL GEMs Bacillus oryziterrae ZYK: Fatty acid activation
Organism: Bacillus oryziterrae ZYK
3 reactions and 4 genes.
The model file names no subsystems; reactions are grouped by the subsystem or pathway that their identifiers have in BiGG, VMH, KEGG or MetaCyc, so a group may be only a fragment of its pathway.

1. Fatty acid  CoA ligase  hexadecanoate (FACOAL160), EC 6.2.1.3
   ATP + CoA + Hexadecanoate (n-C16:0) => AMP + Palmitoyl-CoA (n-C16:0CoA) + Diphosphate  (cytosol)
   Genes: WP_017754288.1 or WP_017755167.1 or WP_017755284.1 or WP_017756054.1

2. Fatty acid  CoA ligase  hexadecenoate (FACOAL161)
   ATP + CoA + Hexadecenoate (n-C16:1) => AMP + Hexadecenoyl-CoA (n-C16:1CoA) + Diphosphate  (cytosol)
   Genes: WP_017754288.1 or WP_017755167.1 or WP_017756054.1

3. Fatty acid  CoA ligase  octadecenoate (FACOAL181)
   ATP + CoA + Octadecenoate (n-C18:1) => AMP + Octadecenoyl-CoA (n-C18:1CoA) + Diphosphate  (cytosol)
   Genes: WP_017754288.1 or WP_017755167.1 or WP_017756054.1